Glycogen biosynthesis in Epidermidibacterium keratini

Class: Glycan biosynthesis. Proteins placed by automatic annotation (unreviewed entries).

Member: glucose-1-phosphate adenylyltransferase (EC 2.7.7.27). Genes: glgC (EK0264_04600, A0A7L4YT93)
  alpha-D-glucose 1-phosphate + ATP + H(+) = ADP-alpha-D-glucose + diphosphate [RHEA:12120]
Member: maltokinase (EC 2.7.1.175). Genes: EK0264_16655 (A0A7L4YRJ6)
  D-maltose + ATP = alpha-maltose 1-phosphate + ADP + H(+) [RHEA:31915]
Other members. Genes: glgB (EK0264_16650, A0A7L4YSI6)
